Choline biosynthesis III

Organism: Manihot esculenta
Source: Plant Reactome R-MES-1119276; GO: choline biosynthetic process (GO:0042425)

Inferred computationally, by protein orthology, from the curated rice pathway; names of forms and residue numbers follow that pathway's proteins.

Parent pathway: Fatty acid and lipid metabolism

Steps in order:

(1) phosphoryl-choline+CTP->CDP-choline+diphosphate
Equation: ChoP + CTP => CDP-Cho + PPi
Location: cytosol
Catalysed by: LOC110611953, choline-phosphate cytidylyltransferase activity (EC 2.7.7.15)
Where:
  ChoP = phosphocholine
  CDP-Cho = CDP-choline
Follows, from another pathway: Choline biosynthesis I
Leads to: step 2

(2) CDP-choline+1,2-diacylglycerol->phosphatidylcholine+CMP
Equation: DAG + CDP-Cho => PC + CMP
Location: cytosol
Catalysed by: Homologues of Diacylglycerol cholinephosphotransferase, diacylglycerol cholinephosphotransferase activity (EC 2.7.8.2)
Where:
  DAG = 1,2-diacyl-sn-glycerol
  PC = 1,2-diacyl-sn-glycero-3-phosphocholine
  CMP = cytidine 5'-monophosphate(2-)
  Homologues of Diacylglycerol cholinephosphotransferase = any of LOC110617803, LOC110600349
Leads to: step 3

(3) phosphatidylcholine+H2O->choline+1,2-diacylglycerol-3-phosphate
Equation: PC [cytosol] + H2O => PA [cytosol] + Cho [cytosol]
Catalysed by: phospholipase D [cytosol], D-type glycerophospholipase activity (EC 3.1.4.4)
Where:
  PA = phosphatidate(2-)
  Cho = choline
  phospholipase D = any of Homologues of phospholipase D, LOC110626426
  Homologues of phospholipase D = any of LOC110615643, LOC110608958, LOC110616178, LOC110606403

Members (10): LOC110600349, LOC110606403, LOC110608958, LOC110611953, LOC110613749, LOC110615643, LOC110616178, LOC110617803, LOC110626426, LOC110627183